superpathway of polyamine biosynthesis II

Organism: Micromonas pusilla CCMP1545
Source: MpusillaCyc enzyme list, placed on PMN pathways by enzyme name (computationally predicted pathway/genome database)

Identifier: POLYAMINSYN3-PWY
Synonyms: polyamn
Pathway class: Amide, Amidine, Amine, and Polyamine Biosynthesis
Sub-pathways: spermidine biosynthesis I; putrescine biosynthesis III; putrescine biosynthesis II
Evidence in the reference record: computational

Summary (from the reference record of this pathway):
The polyamines (the most common of which are putrescine, spermidine, and spermine) are a group of positively charged organic polycations that are involved in many biological processes, including binding to nucleic acids, stabilizing membranes, and stimulating several enzymes [PMID 3157043, 4873311, 1409623, 2185470]. While it is clear that polyamines are essential for normal cell growth, we still do not fully understand their specific molecular functions in vivo [PMID 3157043]. putrescine and spermidine are found in all life forms, and spermine is found mostly in eukaryotes. In plants, the biosynthesis of polyamines proceeds through N-carbamoylputrescine. The enzyme involved in reaction from N-carbamoylputrescine to putrescine has recently been described [PMID 12435743].

Reaction steps:
[putrescine biosynthesis II]
1. L-arginine + H+ => agmatine + CO2 (EC 4.1.1.19; ARGDECARBOX-RXN; location: periplasm (sensu Gram-negative Bacteria), cytosol)
   enzyme: arginine decarboxylase, biosynthetic, encoded by PM.2_308
2. H2O + agmatine => ammonium + N-carbamoylputrescine (EC 3.5.3.12; AGMATINE-DEIMINASE-RXN)
   no enzyme is linked to this step in the database
3. 2 H+ + N-carbamoylputrescine + H2O => putrescine + CO2 + ammonium (EC 3.5.1.53; N-CARBAMOYLPUTRESCINE-AMIDASE-RXN)
   no enzyme is linked to this step in the database
[putrescine biosynthesis III]
4. H2O + L-arginine => urea + L-ornithine (EC 3.5.3.1; ARGINASE-RXN)
   enzyme: arginase, encoded by GM1.2448_G
5. L-ornithine + H+ => putrescine + CO2 (EC 4.1.1.17; ORNDECARBOX-RXN)
   enzyme: ornithine decarboxylase, encoded by MICPUC2.EUGENE.0000031004
[spermidine biosynthesis I]
6. S-adenosyl-L-methionine + H+ => S-adenosyl 3-(methylsulfanyl)propylamine + CO2 (EC 4.1.1.50; SAMDECARB-RXN)
   enzyme: S-adenosylmethionine decarboxylase, encoded by MICPUC2.EUGENE.0000031004
7. putrescine + S-adenosyl 3-(methylsulfanyl)propylamine => H+ + spermidine + S-methyl-5'-thioadenosine (EC 2.5.1.16; SPERMIDINESYN-RXN)
   enzyme: spermidine synthase, encoded by PM.C_100098
8. spermidine + S-adenosyl 3-(methylsulfanyl)propylamine => H+ + spermine + S-methyl-5'-thioadenosine (EC 2.5.1.22; SPERMINE-SYNTHASE-RXN)
   enzyme: spermine synthase, encoded by FGENESH3_KG.C_60009

Genes (5): PM.2_308, GM1.2448_G, MICPUC2.EUGENE.0000031004, PM.C_100098, FGENESH3_KG.C_60009
